# Bifidobacterium longum subsp. longum JCM 11341

Carbohydrate-active enzymes of this genome, by CAZy family (locus or protein name [GenBank protein]).
Taxonomy ID: 1679
Lineage: cellular organisms; Bacteria; Bacillati; Actinomycetota; Actinomycetes; Bifidobacteriales; Bifidobacteriaceae; Bifidobacterium; Bifidobacterium longum
Glycoside Hydrolases (GH) in 56 proteins; GlycosylTransferases (GT) in 23 proteins; Carbohydrate Esterases (CE) in 2 proteins; Carbohydrate-Binding Modules (CBM) in 13 proteins

GH2
  BL1341_04215 [QOL41170.1]
  BL1341_05320 (fragment) [QOL41491.1]
GH3
  BL1341_08590 (fragment) [QOL41542.1]
  BL1341_10645 [QOL40443.1]
  BL1341_05075 [QOL41316.1]
GH13
  BL1341_03775 [QOL41096.1]
  BL1341_07255 [QOL39856.1]
  BL1341_07930 (fragment) [QOL39971.1]
  BL1341_08755 [QOL40115.1]
  BL1341_07950 [QOL39975.1]
  BL1341_07980 [QOL39981.1]
  BL1341_07935 (fragment) [QOL39972.1]
  BL1341_09460 (fragment) [QOL40231.1]
GH20
  BL1341_00595 [QOL40556.1]
GH25
  BL1341_02455 [QOL40872.1]
GH25+CBM50
  BL1341_06965 [QOL39811.1]
GH27
  BL1341_09005 (fragment) [QOL41544.1]
GH30
  BL1341_10640 (fragment) [QOL40442.1]
GH30+CBM13
  BL1341_08905 [QOL40137.1]
GH31
  BL1341_08010 [QOL39987.1]
  BL1341_07915 [QOL39968.1]
GH32
  BL1341_00855 [QOL40598.1]
GH36
  BL1341_08730 [QOL40110.1]
GH42
  BL1341_05815 [QOL39619.1]
  BL1341_06355 [QOL39709.1]
  BL1341_04200 (fragment) [QOL41571.1]
  BL1341_04205 (fragment) [QOL41478.1]
GH43
  BL1341_10355 [QOL40392.1]
  BL1341_07855 [QOL39957.1]
  BL1341_08855 [QOL40129.1]
  BL1341_07425 [QOL39887.1]
  BL1341_08910 [QOL40138.1]
GH43+CBM22+CBM91
  BL1341_09475 [QOL41551.1]
GH43+CBM91
  BL1341_10350 [QOL40391.1]
GH51
  BL1341_05655 [QOL41496.1]
  BL1341_05805 [QOL39618.1]
  BL1341_09845 [QOL40300.1]
  BL1341_08020 [QOL39989.1]
GH53+CBM61
  BL1341_06345 [QOL39707.1]
GH77
  BL1341_07940 (MalQ) [QOL39973.1]
  BL1341_09645 (MalQ) [QOL40261.1]
GH101+CBM32
  BL1341_07620 [QOL39919.1]
GH112
  BL1341_09985 (GnpA) [QOL40326.1]
GH120
  BL1341_10365 [QOL40394.1]
GH121
  BL1341_07430 [QOL39888.1]
GH127
  BL1341_07435 (Hypba1) [QOL39889.1]
  BL1341_08990 [QOL40152.1]
GH129
  BL1341_03390 [QOL41024.1]
GH136
  BL1341_10630 [QOL40440.1]
GH172
  BL1341_05725 [QOL39602.1]
GH184
  BL1341_03710 [QOL41083.1]
GHnc
  BL1341_06125 [QOL39676.1]
GT2
  BL1341_10185 [QOL40361.1]
  BL1341_09095 [QOL40170.1]
  BL1341_00530 [QOL40545.1]
  BL1341_08120 [QOL40006.1]
  BL1341_08640 [QOL40093.1]
  BL1341_09070 [QOL40165.1]
  BL1341_09140 [QOL40176.1]
  BL1341_07515 [QOL39902.1]
  BL1341_10175 [QOL40359.1]
  BL1341_06270 [QOL39697.1]
GT4
  BL1341_06280 [QOL41502.1]
  BL1341_05465 [QOL41389.1]
  BL1341_06285 (fragment) [QOL39699.1]
  BL1341_03380 (GlgA) [QOL41022.1]
  BL1341_09115 [QOL40173.1]
GT28
  BL1341_01275 [QOL40667.1]
GT35
  BL1341_08270 [QOL40034.1]
GT51
  BL1341_06070 [QOL39666.1]
  BL1341_07725 [QOL41529.1]
GT119
  BL1341_01270 (FtsW) [QOL40666.1]
  BL1341_08220 [QOL40024.1]
GT122
  BL1341_06245 [QOL39692.1]
GTnc
  BL1341_04960 [QOL41296.1]
CE9
  BL1341_01345 [QOL40680.1]
CEnc
  BL1341_08445 [QOL40058.1]
CBM22+GH43+CBM6
  BL1341_09470 [QOL40232.1]
CBM48+GH13
  BL1341_04330 (GlgX) [QOL41479.1]
  BL1341_09660 (GlgX) [QOL40264.1]
  BL1341_04920 (GlgB) [QOL41289.1]
CBM50
  BL1341_01210 [QOL41440.1]